Pathway: Ascorbate and aldarate metabolism - Emergencia timonensis
KEGG pathway etm00053
Organism: Emergencia timonensis (Prokaryotes > Bacteria > Clostridia > Emergencia)
Derived from the reference map by orthology, which does not show that the pathway is active here.
Class: Metabolism > Carbohydrate metabolism

[Reactions]
* L-Xylulose 5-phosphate => L-Ribulose 5-phosphate. L-Ribulose 5-phosphate <=> L-Xylulose 5-phosphate (R03244, EC 5.1.3.22). Catalysed by L-ribulose-5-phosphate 3-epimerase: CE91St48_34100.
* D-Glucuronolactone <=> D-Glucarate. D-Glucuronolactone + NAD+ + 2 H2O <=> D-Glucarate + NADH + H+ (R02957, EC 1.2.1.3). Catalysed by aldehyde dehydrogenase (NAD+): CE91St48_32360.
* 2,5-Dioxopentanoate <=> 2-Oxoglutarate. 2,5-Dioxopentanoate + NADP+ + H2O <=> 2-Oxoglutarate + NADPH + H+ (R00264, EC 1.2.1.3). Catalysed by aldehyde dehydrogenase (NAD+): CE91St48_32360.
* 5-Dehydro-4-deoxy-D-glucarate <=> 2-Hydroxy-3-oxopropanoate + Pyruvate. 5-Dehydro-4-deoxy-D-glucarate <=> Pyruvate + 2-Hydroxy-3-oxopropanoate (R02754, EC 4.1.2.20). Catalysed by 2-dehydro-3-deoxyglucarate aldolase: hpcH (CE91St48_08630).
* 2-Hydroxy-3-oxopropanoate + Pyruvate <=> 2-Dehydro-3-deoxy-D-glucarate (R03277, EC 4.1.2.20). Catalysed by 2-dehydro-3-deoxyglucarate aldolase: hpcH.
